Organism: Homo sapiens
Evidence: text mining, prediction, high-throughput screens or automatic expansion of pathway diagrams; not curated as such by hand

Text-mined or predicted regulation:
E2F4 (Transcription factor E2F4) regulates transcription of [this gene product] [ARACNe-GTEx, PAZAR, DoRothEA confidence D; PMID 21247883]
Transcription factors without a cited paper, each regulates transcription of [this gene product]: EGR1, TFAP2C [PAZAR, DoRothEA confidence D]

Intercellular roles and location: ecm, extracellular, intracellular

Target: KLHL17
Identifier: Q6TDP4
Protein name: Kelch-like protein 17